A KEGG organism pathway
Organism: Aciduliprofundum sp. MAR08-339 (Prokaryotes > Archaea > Thermoplasmatota > Aciduliprofundum)
Genes are placed on KEGG's reference pathway by orthology. The organism may not use every step.

Reactions:
  1-Hydroxymethylnaphthalene => 1-Naphthaldehyde. 1-Hydroxymethylnaphthalene + NAD+ <=> 1-Naphthaldehyde + NADH + H+ (R06917, EC 1.1.1.1). Catalysed by alcohol dehydrogenase, propanol-preferring: AciM339_0689.
  (2-Naphthyl)methanol => 2-Naphthaldehyde. (2-Naphthyl)methanol + NAD+ <=> 2-Naphthaldehyde + NADH + H+ (R06927, EC 1.1.1.1). Catalysed by alcohol dehydrogenase, propanol-preferring: AciM339_0689.

The pathway described above: Naphthalene degradation - Aciduliprofundum sp. MAR08-339
KEGG pathway acf00626
Class: Metabolism > Xenobiotics biodegradation and metabolism
